Penicillin and cephalosporin biosynthesis - Massilia antarctica
KEGG pathway manc00311
Organism: Massilia antarctica (Prokaryotes > Bacteria > Betaproteobacteria > Massilia)
Derived from the reference map by orthology, which does not show that the pathway is active here.
Class: Metabolism > Biosynthesis of other secondary metabolites

## Reactions
  Cephalosporin C => Deacetylcephalosporin C. Cephalosporin C + H2O <=> Deacetylcephalosporin C + Acetate (R03062, EC 3.1.1.41). Catalysed by cephalosporin-C deacetylase: IV454_19685.
  Penicillin => 6-Aminopenicillanate. Penicillin + H2O <=> Carboxylate + 6-Aminopenicillanate (R02170, EC 3.5.1.11). Catalysed by penicillin G amidase: IV454_29975.
  Penicillin => Penicilloic acid. Penicillin + H2O <=> Penicilloic acid (R06363, EC 3.5.2.6). Catalysed by beta-lactamase class A: bla (IV454_07640).
